# Lipid metabolism > fatty acid biosynthesis > endoplasmic reticulum-localized fatty acid elongase (FAE) system > fatty acid elongation complex > condensing enzyme activities > 3-ketoacyl-CoA synthase (KCS)

Organism: Capsicum annuum
Source: MapMan bin assignment (PLAZA 5.0)

Genes assigned to this bin (24):
- CAN.G713.6
- CAN.G277.3
- CAN.G537.5
- CAN.G950.11
- CAN.G1226.24
- CAN.G964.3
- CAN.G199.39
- CAN.G605.6
- CAN.G348.14
- CAN.G211.9
- CAN.G26.51
- CAN.G350.35
- CAN.G749.26
- CAN.G638.82
- CAN.G241.24
- CAN.G731.3
- CAN.G610.90
- CAN.G1289.4
- CAN.G638.81
- CAN.G731.6
- CAN.G610.89
- CAN.G625.9
- CAN.G460.3
- CAN.G771.11

Identifier: 5.1.6.1.4.1
Parent bin: Lipid metabolism > fatty acid biosynthesis > endoplasmic reticulum-localized fatty acid elongase (FAE) system > fatty acid elongation complex > condensing enzyme activities
